Carbohydrate-active enzymes of one genome, by CAZy family (locus or protein name [GenBank protein]).
Glycoside Hydrolases (GH) in 72 proteins; GlycosylTransferases (GT) in 49 proteins; Polysaccharide Lyases (PL) in 1 proteins; Carbohydrate Esterases (CE) in 5 proteins; Carbohydrate-Binding Modules (CBM) in 15 proteins

GH1 (9): HJW89_07250 [QJL82105.1]; HJW89_11965 [QJL82949.1]; HJW89_05680 [QJL81821.1]; HJW89_04680 [QJL81628.1]; HJW89_04250 [QJL81551.1]; HJW89_05765 [QJL81838.1]; HJW89_08710 (AscB) [QJL82365.1]; HJW89_17995 [QJL84053.1]; HJW89_13335 [QJL83202.1]
GH2 (2): HJW89_13900 [QJL83305.1]; HJW89_27600 (LacZ) [QJL86047.1]
GH3 (2): HJW89_16200 (NagZ) [QJL83730.1]; HJW89_08745 (BglX) [QJL82372.1]
GH4 (6): HJW89_13455 [QJL83224.1]; HJW89_24295 [QJL85203.1]; HJW89_00105 [QJL80774.1]; HJW89_25040 [QJL85339.1]; HJW89_00480 [QJL80842.1]; HJW89_15500 [QJL83598.1]
GH5+CBM35 (1): HJW89_05675 [QJL81820.1]
GH8 (2): HJW89_01190 (BcsZ) [QJL80970.1]; HJW89_01150 [QJL80963.1]
GH13 (4): HJW89_24285 (TreC) [QJL85201.1]; HJW89_00905 [QJL80919.1]; HJW89_12630 [QJL83074.1]; HJW89_09545 (AmyA) [QJL82517.1]
GH18 (1): HJW89_15675 [QJL83633.1]
GH19 (2): HJW89_03680 [QJL81442.1]; HJW89_06710 [QJL82003.1]
GH23 (5): HJW89_10165 (EmtA) [QJL82628.1]; HJW89_25365 [QJL85400.1]; HJW89_23140 (SltY) [QJL84997.1]; HJW89_03905 (MltC) [QJL81485.1]; HJW89_06935 (MltF) [QJL82045.1]
GH23+CBM50+CBM50 (1): HJW89_21885 (MltD) [QJL84768.1]
GH24 (2): HJW89_17705 [QJL84002.1]; HJW89_16715 [QJL83822.1]
GH31 (2): HJW89_00470 (YicI) [QJL80840.1]; HJW89_17970 [QJL84048.1]
GH32 (2): HJW89_19810 [QJL84382.1]; HJW89_04620 [QJL85740.1]
GH36 (1): HJW89_26600 [QJL85617.1]
GH37 (2): HJW89_01255 (TreF) [QJL80981.1]; HJW89_10175 [QJL82630.1]
GH42 (2): HJW89_20620 [QJL84526.1]; HJW89_24490 [QJL85242.1]
GH43 (2): HJW89_09075 [QJL82436.1]; HJW89_22475 [QJL84869.1]
GH43+CBM91 (2): HJW89_03545 [QJL81417.1]; HJW89_23915 [QJL85134.1]
GH53 (1): HJW89_20625 [QJL84527.1]
GH77 (1): HJW89_01675 (MalQ) [QJL81062.1]
GH78 (2): HJW89_12705 [QJL83087.1]; HJW89_12365 [QJL83025.1]
GH102 (1): HJW89_05130 (MltA) [QJL81715.1]
GH103 (1): HJW89_05855 (MltB) [QJL81856.1]
GH104 (2): HJW89_07805 [QJL85768.1]; HJW89_20120 [QJL85904.1]
GH105 (1): HJW89_09710 [QJL82544.1]
GH186 (2): HJW89_16415 (MdoG) [QJL83768.1]; HJW89_12055 [QJL82967.1]
GHnc (4): HJW89_15190 [QJL83540.1]; HJW89_00910 [QJL80920.1]; HJW89_28170 [QJL86133.1]; HJW89_16245 (YceG) [QJL83738.1]
GT2 (11): HJW89_09145 [QJL82450.1]; HJW89_09155 [QJL82452.1]; HJW89_21725 [QJL84738.1]; HJW89_24980 (PgaC) [QJL85328.1]; HJW89_16410 (MdoH) [QJL83767.1]; HJW89_09070 [QJL82435.1]; HJW89_09065 [QJL82434.1]; HJW89_01180 (BcsA) [QJL85715.1]; HJW89_09165 [QJL82454.1]; HJW89_00700 [QJL80883.1]; HJW89_01370 (ArnC) [QJL81004.1]
GT4 (7): HJW89_09080 [QJL82437.1]; HJW89_00720 [QJL80886.1]; HJW89_00715 [QJL80885.1]; HJW89_21730 [QJL84739.1]; HJW89_16990 [QJL83871.1]; HJW89_21735 [QJL84740.1]; HJW89_09150 [QJL82451.1]
GT5 (2): HJW89_01625 (GlgA) [QJL81052.1]; HJW89_27640 (GlgA) [QJL86053.1]
GT9 (5): HJW89_00750 (RfaC) [QJL80892.1]; HJW89_00735 [QJL80889.1]; HJW89_15785 [QJL85859.1]; HJW89_00725 (RfaQ) [QJL80887.1]; HJW89_00755 (RfaF) [QJL80893.1]
GT14 (1): HJW89_09085 [QJL82438.1]
GT19 (1): HJW89_22040 (LpxB) [QJL84792.1]
GT20 (1): HJW89_09695 (OtsA) [QJL82541.1]
GT26 (1): HJW89_26135 (RffM) [QJL85532.1]
GT28 (1): HJW89_22575 (MurG) [QJL84889.1]
GT30 (1): HJW89_00705 (WaaA) [QJL80884.1]
GT35 (3): HJW89_27635 (GlgP) [QJL86052.1]; HJW89_01630 (GlgP) [QJL81053.1]; HJW89_01670 (MalP) [QJL81061.1]
GT51 (4): HJW89_22195 (MrcB) [QJL84822.1]; HJW89_07100 (PbpC) [QJL82077.1]; HJW89_02510 (MtgA) [QJL81223.1]; HJW89_01770 (MrcA) [QJL81081.1]
GT56 (1): HJW89_26145 [QJL85534.1]
GT73 (1): HJW89_00745 [QJL80891.1]
GT83 (1): HJW89_01385 (ArnT) [QJL81007.1]
GT111+GT8 (1): HJW89_09135 [QJL82448.1]
GT119 (2): HJW89_22580 (FtsW) [QJL84890.1]; HJW89_18985 (MrdB) [QJL84224.1]
GT120 (1): HJW89_26140 (WzyE) [QJL85533.1]
GT121 (1): HJW89_00740 [QJL80890.1]
GT124 (1): HJW89_09060 [QJL82433.1]
GTnc (1): HJW89_09090 [QJL82439.1]
PL22 (1): HJW89_04585 [QJL81611.1]
CE4 (1): HJW89_12920 (PuuE) [QJL83126.1]
CE4+GH153 (1): HJW89_24975 (PgaB) [QJL85327.1]
CE8 (1): HJW89_18305 [QJL84113.1]
CE9 (1): HJW89_18825 (NagA) [QJL84201.1]
CE11 (1): HJW89_22545 (LpxC) [QJL84883.1]
CBM34+GH13 (1): HJW89_21080 (MalZ) [QJL84616.1]
CBM41+CBM48+GH13 (1): HJW89_22215 (PulA) [QJL84825.1]
CBM48+GH13 (3): HJW89_01615 (GlgX) [QJL81050.1]; HJW89_01610 (GlgB) [QJL81049.1]; HJW89_27650 (GlgB) [QJL86055.1]
CBM50 (4): HJW89_04325 [QJL81564.1]; HJW89_13250 (LysM) [QJL83188.1]; HJW89_05455 (NlpD) [QJL81777.1]; HJW89_09800 (MepM) [QJL82562.1]
CBM50+GH23 (1): HJW89_10370 [QJL82666.1]

This is Klebsiella pneumoniae B17KP0021.